Polypeptide chain elongation in Microbacterium testaceum

Class: Protein biosynthesis. Proteins placed by automatic annotation (unreviewed entries).

Other members. Genes: efp (DC432_11610, A0A2T7WDY1), efp (MTE01_16070, A0A4Y3QKI9)
